# Chromatin organisation > chromatin structure > DNA bridging

Organism: Glycine max
Source: MapMan bin assignment (MapMan store resource 533)

Chromatin organisation > chromatin structure > DNA bridging > linker histone (H1) (6):
glyma.10g015700 LOC100306187 LOC100785055 LOC100795994 LOC100797229 LOC100810590

Identifier: 12.1.2
Parent bin: Chromatin organisation > chromatin structure
Child terms with annotated genes: Chromatin organisation > chromatin structure > DNA bridging > linker histone (H1) (6)
